IMP biosynthesis via de novo pathway in Hymenobacter sedentarius

Class: Purine metabolism. Proteins placed by automatic annotation (unreviewed entries).

Sub-pathway: 5-amino-1-(5-phospho-D-ribosyl)imidazole from N(2)-formyl-N(1)-(5-phospho-D-ribosyl)glycinamide
Step 1 of 2: phosphoribosylformylglycinamidine synthase (EC 6.3.5.3). Genes: purL (AUC43_08735, A0A0U4C2B4)
  N(2)-formyl-N(1)-(5-phospho-beta-D-ribosyl)glycinamide + L-glutamine + ATP + H2O = 2-formamido-N(1)-(5-O-phospho-beta-D-ribosyl)acetamidine + L-glutamate + ADP + phosphate + H(+) [RHEA:17129]
Step 2 of 2: phosphoribosylformylglycinamidine cyclo-ligase (EC 6.3.3.1). Genes: AUC43_08770 (A0A0U4C4M6)
  2-formamido-N(1)-(5-O-phospho-beta-D-ribosyl)acetamidine + ATP = 5-amino-1-(5-phospho-beta-D-ribosyl)imidazole + ADP + phosphate + H(+) [RHEA:23032]

Sub-pathway: 5-amino-1-(5-phospho-D-ribosyl)imidazole-4-carboxylate from 5-amino-1-(5-phospho-D-ribosyl)imidazole (N5-CAIR route)
Step 1 of 2: 5-(carboxyamino)imidazole ribonucleotide synthase (EC 6.3.4.18). Genes: purK (AUC43_03980, A0A0U4AUT0)
  5-amino-1-(5-phospho-beta-D-ribosyl)imidazole + hydrogencarbonate + ATP = 5-carboxyamino-1-(5-phospho-D-ribosyl)imidazole + ADP + phosphate + 2 H(+) [RHEA:19317]
Step 2 of 2: 5-(carboxyamino)imidazole ribonucleotide mutase (EC 5.4.99.18). Genes: purE (AUC43_16555, A0A0U4BUX7), purE (AUC43_03985, A0A0U4C3C6)
  5-carboxyamino-1-(5-phospho-D-ribosyl)imidazole + H(+) = 5-amino-1-(5-phospho-D-ribosyl)imidazole-4-carboxylate [RHEA:13193]

Sub-pathway: 5-amino-1-(5-phospho-D-ribosyl)imidazole-4-carboxamide from 5-amino-1-(5-phospho-D-ribosyl)imidazole-4-carboxylate
Step 2 of 2: adenylosuccinate lyase (EC 4.3.2.2). Genes: AUC43_11440 (A0A0U3JZ73)
  (2S)-2-[5-amino-1-(5-phospho-beta-D-ribosyl)imidazole-4-carboxamido]succinate = 5-amino-1-(5-phospho-beta-D-ribosyl)imidazole-4-carboxamide + fumarate [RHEA:23920]
  N(6)-(1,2-dicarboxyethyl)-AMP = fumarate + AMP [RHEA:16853]

Sub-pathway: IMP from 5-formamido-1-(5-phospho-D-ribosyl)imidazole-4-carboxamide
Step 1 of 1: IMP cyclohydrolase (EC 3.5.4.10); phosphoribosylaminoimidazolecarboxamide formyltransferase (EC 2.1.2.3). Genes: purH (AUC43_01360, A0A0U4A6K2)
  IMP + H2O = 5-formamido-1-(5-phospho-D-ribosyl)imidazole-4-carboxamide [RHEA:18445]
  (6R)-10-formyltetrahydrofolate + 5-amino-1-(5-phospho-beta-D-ribosyl)imidazole-4-carboxamide = 5-formamido-1-(5-phospho-D-ribosyl)imidazole-4-carboxamide + (6S)-5,6,7,8-tetrahydrofolate [RHEA:22192]

Sub-pathway: N(1)-(5-phospho-D-ribosyl)glycinamide from 5-phospho-alpha-D-ribose 1-diphosphate
Step 1 of 2: amidophosphoribosyltransferase (EC 2.4.2.14). Genes: purF (AUC43_08765, A0A0U4BP20)
  5-phospho-beta-D-ribosylamine + L-glutamate + diphosphate = 5-phospho-alpha-D-ribose 1-diphosphate + L-glutamine + H2O [RHEA:14905]
Step 2 of 2: phosphoribosylamine--glycine ligase (EC 6.3.4.13). Genes: purD (AUC43_08755, A0A0U4ANR0)
  5-phospho-beta-D-ribosylamine + glycine + ATP = N(1)-(5-phospho-beta-D-ribosyl)glycinamide + ADP + phosphate + H(+) [RHEA:17453]

Sub-pathway: formate from 10-formyl-5,6,7,8-tetrahydrofolate
Step 1 of 1: formyltetrahydrofolate deformylase (EC 3.5.1.10). Genes: purU (AUC43_13170, A0A0U4C6N1)
  (6R)-10-formyltetrahydrofolate + H2O = (6S)-5,6,7,8-tetrahydrofolate + formate + H(+) [RHEA:19833]
